One subsystem of Gut microbiome atlas model msp_0291, a genome-scale metabolic model of unclassified Ruminococcaceae (metagenomic species pangenome msp_0291): 14 reactions.
The model file names no subsystems; reactions are grouped by the subsystem or pathway that their identifiers have in BiGG, VMH, KEGG or MetaCyc, so a group may be only a fragment of its pathway.

- NADH + H+ + Glycerone -> NAD + Glycerol in the cytosol. Glycerol:NAD+ oxidoreductase (EC 1.1.1.6), no gene assigned.
- ATP + Glycerol -> ADP + Glycerol-3-phosphate in the cytosol. ATP:glycerol 3-phosphotransferase (EC 2.7.1.30), no gene assigned.
- Glycerol-3-phosphate + Acyl-CoA -> CoA + 1-Acyl-sn-glycerol 3-phosphate in the cytosol. acyl-CoA:sn-glycerol-3-phosphate 1-O-acyltransferase (EC 2.3.1.15), no gene assigned.
- 1-Acyl-sn-glycerol 3-phosphate + Acyl-CoA -> CoA + 1,2-diacyl-sn-glycerol 3-phosphate in the cytosol. 1-acylglycerol-3-phosphate O-acyltransferase (EC 2.3.1.51), no gene assigned.
- NADH + H+ + D-Glyceraldehyde -> NAD + Glycerol in the cytosol. Glycerol:NAD+ oxidoreductase (EC 1.1.1.1, 1.1.1.2, 1.1.1.21, 1.1.1.72), no gene assigned.
- NADPH + H+ + D-Glyceraldehyde -> NADP + Glycerol in the cytosol. Glycerol:NADP+ oxidoreductase (EC 1.1.1.1, 1.1.1.2, 1.1.1.21, 1.1.1.72), no gene assigned.
- H2O + DGDG -> Galactose + MGDG in the cytosol. Digalactosyl-diacylglycerol galactohydrolase (EC 3.2.1.22), no gene assigned.
- H2O + Glyceride -> Carboxylic acid + H+ + Glycerol in the cytosol. Glycerol-ester acylhydrolase (EC 3.1.1.23, 3.1.1.79), no gene assigned.
- ATP + 1,2-Diacyl-sn-glycerol -> ADP + 1,2-diacyl-sn-glycerol 3-phosphate in the cytosol. ATP:1,2-diacylglycerol 3-phosphotransferase (EC 2.7.1.107), no gene assigned.
- H2O + 1,2-Diacyl-sn-glycerol -> Carboxylic acid + H+ + Glyceride in the cytosol. 1,2-Diacyl-sn-glycerol acylhydrolase (EC 3.1.1.3, 3.1.1.79), no gene assigned.
- UDP-glucose + 1,2-Diacyl-sn-glycerol <-> UDP + Glcbeta1->3acyl2Gro in the cytosol. UDPglucose:1,2-diacylglycerol 3-D-glucosyltransferase (EC 2.4.1.157), no gene assigned.
- UDP-glucose + Glcbeta1->3acyl2Gro <-> UDP + Diglucosyl-diacylglycerol in the cytosol. Diglucosyl diacylglycerol synthase (EC 2.4.1.-), no gene assigned.
- Phosphatidylglycerol + Diglucosyl-diacylglycerol <-> 1,2-Diacyl-sn-glycerol + Glycerophosphoglycoglycerolipid in the cytosol. Phosphatidylglycerol:membrane-derived-oligosaccharide-D-glucose (EC 2.7.8.20), no gene assigned.
- UDP-6-sulfoquinovose + 1,2-Diacyl-sn-glycerol <-> UDP + SQDG in the cytosol. UDP-sulfoquinovose:diacylglycerol alpha-D-sulfoquinovosyltransferase (EC 2.4.1.-), no gene assigned.

Subsystem: Glycerolipid metabolism